# Ribosome - Neptunomonas concharum
KEGG pathway ncu03010
Organism: Neptunomonas concharum (Prokaryotes > Bacteria > other Gammaproteobacteria > Neptunomonas)
Derived from the reference map by orthology, which does not show that the pathway is active here.
Class: Genetic Information Processing > Translation

Genes:
- F0U83_13495: 16S ribosomal RNA [K01977]
- F0U83_14730: 16S ribosomal RNA [K01977]
- F0U83_15060: 16S ribosomal RNA [K01977]
- F0U83_15330: 16S ribosomal RNA [K01977]
- F0U83_16505: 16S ribosomal RNA [K01977]
- F0U83_13480: 23S ribosomal RNA [K01980]
- F0U83_14725: 23S ribosomal RNA [K01980]
- F0U83_15045: 23S ribosomal RNA [K01980]
- F0U83_15315: 23S ribosomal RNA [K01980]
- F0U83_16500: 23S ribosomal RNA [K01980]
- rrf (F0U83_13475): 5S ribosomal RNA [K01985]
- rrf (F0U83_14720): 5S ribosomal RNA [K01985]
- rrf (F0U83_15040): 5S ribosomal RNA [K01985]
- rrf (F0U83_15310): 5S ribosomal RNA [K01985]
- rrf (F0U83_16495): 5S ribosomal RNA [K01985]
- F0U83_04190: 30S ribosomal protein S1 [K02945]
- F0U83_05455: 30S ribosomal protein S1 [K02945]
- rpsB (F0U83_02760): 30S ribosomal protein S2 [K02967]
- rpsC (F0U83_15735): 30S ribosomal protein S3 [K02982]
- rpsD (F0U83_15645): 30S ribosomal protein S4 [K02986]
- F0U83_15680: 30S ribosomal protein S5 [K02988]
- rpsF (F0U83_03885): 30S ribosomal protein S6 [K02990]
- rpsG (F0U83_15785): 30S ribosomal protein S7 [K02992]
- rpsH (F0U83_15695): 30S ribosomal protein S8 [K02994]
- rpsI (F0U83_04410): 30S ribosomal protein S9 [K02996]
- rpsJ (F0U83_15770): 30S ribosomal protein S10 [K02946]
- rpsK (F0U83_15650): 30S ribosomal protein S11 [K02948]
- rpsL (F0U83_15790): 30S ribosomal protein S12 [K02950]
- rpsM (F0U83_15655): 30S ribosomal protein S13 [K02952]
- rpsN (F0U83_15700): 30S ribosomal protein S14 [K02954]
- rpsO (F0U83_15220): 30S ribosomal protein S15 [K02956]
- rpsP (F0U83_02370): 30S ribosomal protein S16 [K02959]
- rpsQ (F0U83_15720): 30S ribosomal protein S17 [K02961]
- rpsR (F0U83_03890): 30S ribosomal protein S18 [K02963]
- rpsS (F0U83_15745): 30S ribosomal protein S19 [K02965]
- rpsT (F0U83_15545): 30S ribosomal protein S20 [K02968]
- rpsU (F0U83_03750): 30S ribosomal protein S21 [K02970]
- rplA (F0U83_15815): 50S ribosomal protein L1 [K02863]
- rplB (F0U83_15750): 50S ribosomal protein L2 [K02886]
- rplC (F0U83_15765): 50S ribosomal protein L3 [K02906]
- rplD (F0U83_15760): 50S ribosomal protein L4 [K02926]
- rplE (F0U83_15705): 50S ribosomal protein L5 [K02931]
- rplF (F0U83_15690): 50S ribosomal protein L6 [K02933]
- rplI (F0U83_03895): 50S ribosomal protein L9 [K02939]
- rplJ (F0U83_15810): 50S ribosomal protein L10 [K02864]
- rplK (F0U83_15820): 50S ribosomal protein L11 [K02867]
- rplL (F0U83_15805): 50S ribosomal protein L7/L12 [K02935]
- rplM (F0U83_04405): 50S ribosomal protein L13 [K02871]
- rplN (F0U83_15715): 50S ribosomal protein L14 [K02874]
- rplO (F0U83_15670): 50S ribosomal protein L15 [K02876]
- rplP (F0U83_15730): 50S ribosomal protein L16 [K02878]
- F0U83_15635: 50S ribosomal protein L17 [K02879]
- rplR (F0U83_15685): 50S ribosomal protein L18 [K02881]
- F0U83_02385: 50S ribosomal protein L19 [K02884]
- rplT (F0U83_11750): 50S ribosomal protein L20 [K02887]
- rplU (F0U83_15565): 50S ribosomal protein L21 [K02888]
- F0U83_15740: 50S ribosomal protein L22 [K02890]
- F0U83_15755: 50S ribosomal protein L23 [K02892]
- rplX (F0U83_15710): 50S ribosomal protein L24 [K02895]
- F0U83_14535: 50S ribosomal protein L25/general stress protein Ctc [K02897]
- F0U83_15560: 50S ribosomal protein L27 [K02899]
- rpmB (F0U83_14820): 50S ribosomal protein L28 [K02902]
- rpmC (F0U83_15725): 50S ribosomal protein L29 [K02904]
- rpmD (F0U83_15675): 50S ribosomal protein L30 [K02907]
- rpmE (F0U83_01725): 50S ribosomal protein L31 [K02909]
- rpmF (F0U83_10175): 50S ribosomal protein L32 [K02911]
- rpmG (F0U83_14815): 50S ribosomal protein L33 [K02913]
- F0U83_16920: 50S ribosomal protein L34 [K02914]
- rpmI (F0U83_11755): 50S ribosomal protein L35 [K02916]
- rpmJ (F0U83_15660): 50S ribosomal protein L36 [K02919]
